Peroxisome - Candidatus Rhodoluna planktonica
KEGG pathway rpla04146
Organism: Candidatus Rhodoluna planktonica (Prokaryotes > Bacteria > Actinomycetota > Rhodoluna)
Derived from the reference map by orthology, which does not show that the pathway is active here.
Class: Cellular Processes > Transport and catabolism

## Genes
A4Z71_04230: long-chain fatty acid--CoA ligase [K01897; EC 6.2.1.3]
A4Z71_04920: hypothetical protein [K03426; EC 3.6.1.22]
A4Z71_05650: isocitrate dehydrogenase [K00031; EC 1.1.1.42]
A4Z71_03735: superoxide dismutase [K04564; EC 1.15.1.1]
